Galactose metabolism in Hallella seregens ATCC 51272
Subsystem of 1336250.3 (emmamglass/ProbioticsAndWomensHealth), a genome-scale metabolic model of Hallella seregens ATCC 51272. It holds 15 reactions and 33 genes.
The model file names no subsystems; reactions are grouped by the subsystem or pathway that their identifiers have in BiGG, VMH, KEGG or MetaCyc, so a group may be only a fragment of its pathway.
Identifiers like alus:STSP2_02529 are KEGG genes, often of other species, which seem to stand in for this genome's matching genes.

1. Lactose galactohydrolase, EC 3.2.1.108
   beta-Lactose + H2O <=> beta D-Galactose + ALPHA-D-GLUCOSE  (cytosol)
   Genes: alus:STSP2_02529 or bsa:Bacsa_0882 or pdt:Prede_1157 or aex:Astex_3400 or pbk:Back11_57910 or lrs:PX52LOC_03356 or pdt:Prede_1042 or pdt:Prede_0791 or hyg:AUC43_09430 or ttf:THTE_2820 or nko:Niako_3555 or pru:PRU_0692 or psn:Pedsa_3402 or pdt:Prede_1721 or fgg:FSB75_17425

2. Sucrose Alpha-Glucohydrolase, EC 3.2.1.10, 3.2.1.20, 3.2.1.26
   H2O + Sucrose <=> D-Fructose + ALPHA-D-GLUCOSE  (cytosol)
   Genes: gsr:GS3922_12440 or kpj:N559_3834 or hyj:FHG12_11455 or pbj:VN24_13745

3. Stachyose Fructohydrolase, EC 3.2.1.26
   H2O + Stachyose <=> D-Fructose + Manninotriose  (cytosol)
   Genes: kpj:N559_3834

4. Raffinose Fructohydrolase, EC 3.2.1.26
   H2O + Melitose <=> D-Fructose + Melibiose  (cytosol)
   Genes: kpj:N559_3834

5. Melibiose Galactohydrolase, EC 3.2.1.22
   Melibiose + H2O <=> alpha-D-Galactose + ALPHA-D-GLUCOSE  (cytosol)
   Genes: gfl:GRFL_2271 or pdt:Prede_2024 or bxy:BXY_26070 or pdt:Prede_1618 or pdt:Prede_1307 or alq:C7Y71_002135 or bcac:CGC64_04690 or scn:Solca_0509 or pdt:Prede_1308 or pdt:Prede_1617

6. R06070, EC 3.2.1.-, 3.2.1.22
   Melitose + H2O <=> Sucrose + alpha-D-Galactose  (cytosol)
   Genes: gfl:GRFL_2271 or pdt:Prede_2024 or bxy:BXY_26070 or pdt:Prede_1618 or pdt:Prede_1307 or alq:C7Y71_002135 or bcac:CGC64_04690 or scn:Solca_0509 or pdt:Prede_1308 or pdt:Prede_1617

7. R03634, EC 3.2.1.22
   Stachyose + H2O <=> Melitose + alpha-D-Galactose  (cytosol)
   Genes: gfl:GRFL_2271 or pdt:Prede_2024 or bxy:BXY_26070 or pdt:Prede_1618 or pdt:Prede_1307 or alq:C7Y71_002135 or bcac:CGC64_04690 or scn:Solca_0509 or pdt:Prede_1308 or pdt:Prede_1617

8. Manninotriose Galactohydrolase, EC 3.2.1.22
   Manninotriose + H2O <=> Galactose + Melibiose  (cytosol)
   Genes: gfl:GRFL_2271 or pdt:Prede_2024 or bxy:BXY_26070 or pdt:Prede_1618 or pdt:Prede_1307 or alq:C7Y71_002135 or bcac:CGC64_04690 or scn:Solca_0509 or pdt:Prede_1308 or pdt:Prede_1617

9. Galactosylglycerol Galactohydrolase, EC 3.2.1.22
   Galactosylglycerol + H2O <=> Glycerol + Galactose  (cytosol)
   Genes: gfl:GRFL_2271 or pdt:Prede_2024 or bxy:BXY_26070 or pdt:Prede_1618 or pdt:Prede_1307 or alq:C7Y71_002135 or bcac:CGC64_04690 or scn:Solca_0509 or pdt:Prede_1308 or pdt:Prede_1617

10. Melibiitol Galactohydrolase, EC 3.2.1.22
   Melibiitol + H2O <=> Sorbitol + Galactose  (cytosol)
   Genes: gfl:GRFL_2271 or pdt:Prede_2024 or bxy:BXY_26070 or pdt:Prede_1618 or pdt:Prede_1307 or alq:C7Y71_002135 or bcac:CGC64_04690 or scn:Solca_0509 or pdt:Prede_1308 or pdt:Prede_1617

11. Epimelibiose Galactohydrolase, EC 3.2.1.22
   Epimelibiose + H2O <=> D-Mannose + Galactose  (cytosol)
   Genes: gfl:GRFL_2271 or pdt:Prede_2024 or bxy:BXY_26070 or pdt:Prede_1618 or pdt:Prede_1307 or alq:C7Y71_002135 or bcac:CGC64_04690 or scn:Solca_0509 or pdt:Prede_1308 or pdt:Prede_1617

12. 3-O-Alpha-D-Galactosyl-1D-Myo-Inositol Galactohydrolase, EC 3.2.1.22
   Galactinol + H2O <=> L-Inositol + Galactose  (cytosol)
   Genes: gfl:GRFL_2271 or pdt:Prede_2024 or bxy:BXY_26070 or pdt:Prede_1618 or pdt:Prede_1307 or alq:C7Y71_002135 or bcac:CGC64_04690 or scn:Solca_0509 or pdt:Prede_1308 or pdt:Prede_1617

13. ATP:D-galactose 1-phosphotransferase, EC 2.7.1.6
   ATP + Galactose <=> D-Galactose 1-phosphate + ADP + H+  (cytosol)
   Genes: pdt:Prede_1730

14. 4-epimerase, EC 5.1.3.2
   UDP-glucose <=> UDP-galactose  (cytosol)
   Genes: pdt:Prede_0683 or bvs:BARVI_07710

15. UDP-D-galactopyranose furanomutase, EC 5.4.99.9
   UDP-galactose <=> UDP-D-galacto-1,4-furanose  (cytosol)
   Genes: pdt:Prede_2217

Genes: gsr:GS3922_12440, kpj:N559_3834, hyj:FHG12_11455, pbj:VN24_13745, alus:STSP2_02529, bsa:Bacsa_0882, pdt:Prede_1157, aex:Astex_3400, pbk:Back11_57910, lrs:PX52LOC_03356, pdt:Prede_1042, pdt:Prede_0791, hyg:AUC43_09430, ttf:THTE_2820, nko:Niako_3555, pru:PRU_0692, psn:Pedsa_3402, pdt:Prede_1721, fgg:FSB75_17425, gfl:GRFL_2271, pdt:Prede_2024, bxy:BXY_26070, pdt:Prede_1618, pdt:Prede_1307, alq:C7Y71_002135, bcac:CGC64_04690, scn:Solca_0509, pdt:Prede_1308, pdt:Prede_1617, pdt:Prede_1730, pdt:Prede_2217, pdt:Prede_0683, bvs:BARVI_07710